LOC101264237
Organism: Solanum lycopersicum

Receptors in cell-cell communication lists:
K4B9M2: listed by PlantPhoneDB; from orthologs
K4B9M8: listed by PlantPhoneDB; from orthologs
K4B9M9: listed by PlantPhoneDB; from orthologs
K4BTT8: listed by PlantPhoneDB; from orthologs
K4BTU0: listed by PlantPhoneDB; from orthologs
K4BTU1: listed by PlantPhoneDB; from orthologs
K4BTU3: listed by PlantPhoneDB; from orthologs
K4CRZ6: listed by PlantPhoneDB; from orthologs
Solyc06g074280.2: listed by PlantPhoneDB; from orthologs